Synthesis, secretion, and inactivation of Glucagon-like Peptide-1 (GLP-1)

Organism: Schizosaccharomyces pombe
Source: Reactome R-SPO-381771; GO: glucagon processing (GO:0120116)

Inferred computationally, by protein orthology, from the curated human pathway; names of forms and residue numbers follow that pathway's proteins.

Parent pathway: Incretin synthesis, secretion, and inactivation

References, PMID: 19074620, 17928588, 17263764, 17498508, 1499644, 11564718

Steps:

Step 1. DPP4 binds DPP4 inhibitors
Homologues of DPP4(39-766) + DPP4 inhibitors -> DPP4:DPP4 inhibitors
Takes place in: extracellular region
Where:
  Homologues of DPP4(39-766) = any of DPP4(39-766) (SPAC2E11.08), DPP4(39-766) (SPAC14C4.15c)
  DPP4 inhibitors = any of sitagliptin, vildagliptin, saxagliptin, linagliptin, gemigliptin, anagliptin, teneligliptin, alogliptin, trelagliptin, omarigliptin, evogliptin, gosogliptin
  sitagliptin = sitagliptin [Guide to Pharmacology:6286]
  vildagliptin = vildagliptin [Guide to Pharmacology:6310]
  saxagliptin = saxagliptin [Guide to Pharmacology:6316]
  linagliptin = linagliptin [Guide to Pharmacology:6318]
  gemigliptin = Gemigliptin [PubChem Compound:11953153]
  anagliptin = anagliptin [Guide to Pharmacology:11582]
  teneligliptin = teneligliptin [Guide to Pharmacology:9906]
  alogliptin = alogliptin [Guide to Pharmacology:6319]
  trelagliptin = Trelagliptin [PubChem Compound:15983988]
  omarigliptin = omarigliptin [Guide to Pharmacology:8402]
  evogliptin = evogliptin [PubChem Compound:25022354]
  gosogliptin = gosogliptin [Guide to Pharmacology:7413]
  DPP4:DPP4 inhibitors = complex of Homologues of DPP4(39-766), DPP4 inhibitors
References, PMID: 16517403, 15126524, 11978683, 8100523, 30828317

Participating genes (2): SPAC14C4.15c, SPAC2E11.08